# Glycolysis / Gluconeogenesis - Hymenobacter sp. PAMC 26628
KEGG pathway hyz00010
Organism: Hymenobacter sp. PAMC 26628 (Prokaryotes > Bacteria > Bacteroidota > Hymenobacter)
Derived from the reference map by orthology, which does not show that the pathway is active here.
Class: Metabolism > Carbohydrate metabolism

Gluconeogenesis, oxaloacetate => fructose-6P (module M00003, complete in this genome):
Step 1: Oxaloacetate => Phosphoenolpyruvate. ATP + Oxaloacetate <=> ADP + Phosphoenolpyruvate + CO2 (R00341, EC 4.1.1.49). Catalysed by phosphoenolpyruvate carboxykinase (ATP): AXW84_11075.
Step 2: Phosphoenolpyruvate <=> 2-Phospho-D-glycerate. 2-Phospho-D-glycerate <=> Phosphoenolpyruvate + H2O (R00658, EC 4.2.1.11). Catalysed by enolase 1/2/3: eno (AXW84_17810).
Step 3: 2-Phospho-D-glycerate <=> 3-Phospho-D-glycerate (R01518, EC 5.4.2.11, 5.4.2.12). Catalysed by 2,3-bisphosphoglycerate-dependent phosphoglycerate mutase: gpmA (AXW84_09445); 2,3-bisphosphoglycerate-independent phosphoglycerate mutase: AXW84_21545.
Step 4: 3-Phospho-D-glycerate <=> 3-Phospho-D-glyceroyl phosphate. ATP + 3-Phospho-D-glycerate <=> ADP + 3-Phospho-D-glyceroyl phosphate (R01512, EC 2.7.2.3). Catalysed by phosphoglycerate kinase: pgk (AXW84_06570).
Step 5: 3-Phospho-D-glyceroyl phosphate <=> D-Glyceraldehyde 3-phosphate. D-Glyceraldehyde 3-phosphate + Orthophosphate + NAD+ <=> 3-Phospho-D-glyceroyl phosphate + NADH + H+ (R01061, EC 1.2.1.12). Catalysed by glyceraldehyde 3-phosphate dehydrogenase (phosphorylating): AXW84_12610.
Step 6: D-Glyceraldehyde 3-phosphate <=> Glycerone phosphate (R01015, EC 5.3.1.1). Catalysed by triosephosphate isomerase (TIM): AXW84_02715, AXW84_11440.
Step 7: Glycerone phosphate + D-Glyceraldehyde 3-phosphate <=> D-Fructose 1,6-bisphosphate. D-Fructose 1,6-bisphosphate <=> Glycerone phosphate + D-Glyceraldehyde 3-phosphate (R01068, EC 4.1.2.13). Catalysed by fructose-bisphosphate aldolase, class I: AXW84_11595; fructose-bisphosphate aldolase, class II: AXW84_12925.
Step 8: D-Fructose 1,6-bisphosphate => D-Fructose 6-phosphate. D-Fructose 1,6-bisphosphate + H2O <=> D-Fructose 6-phosphate + Orthophosphate (R00762, EC 3.1.3.11). Catalysed by fructose-1,6-bisphosphatase I: AXW84_08570.

Pyruvate oxidation, pyruvate => acetyl-CoA (module M00307, complete in this genome):
Step 1: Pyruvate + Thiamin diphosphate => 2-(alpha-Hydroxyethyl)thiamine diphosphate. Pyruvate + Thiamin diphosphate <=> 2-(alpha-Hydroxyethyl)thiamine diphosphate + CO2 (R00014, EC 1.2.4.1). Catalysed by pyruvate dehydrogenase E1 component subunit alpha: AXW84_21070; pyruvate dehydrogenase E1 component subunit beta: AXW84_10675.
Step 2: 2-(alpha-Hydroxyethyl)thiamine diphosphate + Enzyme N6-(lipoyl)lysine <=> [Dihydrolipoyllysine-residue acetyltransferase] S-acetyldihydrolipoyllysine + Thiamin diphosphate (R03270, EC 1.2.4.1). Catalysed by pyruvate dehydrogenase E1 component subunit alpha: AXW84_21070; pyruvate dehydrogenase E1 component subunit beta: AXW84_10675.
Step 3: [Dihydrolipoyllysine-residue acetyltransferase] S-acetyldihydrolipoyllysine <=> Acetyl-CoA + Enzyme N6-(dihydrolipoyl)lysine. Acetyl-CoA + Enzyme N6-(dihydrolipoyl)lysine <=> CoA + [Dihydrolipoyllysine-residue acetyltransferase] S-acetyldihydrolipoyllysine (R02569, EC 2.3.1.12). Catalysed by pyruvate dehydrogenase E2 component (dihydrolipoyllysine-residue acetyltransferase): AXW84_14390.
  Alternative to steps 1-3: Pyruvate => Acetyl-CoA. Pyruvate + CoA + NAD+ <=> Acetyl-CoA + CO2 + NADH + H+ (R00209, EC 1.2.1.104). Catalysed by pyruvate dehydrogenase E1 component subunit alpha: AXW84_21070; pyruvate dehydrogenase E1 component subunit beta: AXW84_10675; dihydrolipoyl dehydrogenase: AXW84_01595, AXW84_05650; pyruvate dehydrogenase E2 component (dihydrolipoyllysine-residue acetyltransferase): AXW84_14390.
Step 4: Enzyme N6-(dihydrolipoyl)lysine <=> Enzyme N6-(lipoyl)lysine. Enzyme N6-(dihydrolipoyl)lysine + NAD+ <=> Enzyme N6-(lipoyl)lysine + NADH + H+ (R07618, EC 1.8.1.4). Catalysed by dihydrolipoyl dehydrogenase: AXW84_01595, AXW84_05650.

Glycolysis (Embden-Meyerhof pathway), glucose => pyruvate (module M00001, partly present):
Step 1: alpha-D-Glucose => alpha-D-Glucose 6-phosphate. Reaction R01786 or R02189 or R09085. No gene is listed for this step.
Step 2: alpha-D-Glucose 6-phosphate <=> D-Fructose 6-phosphate (R13199, EC 5.3.1.9). Catalysed by transaldolase / glucose-6-phosphate isomerase: AXW84_10135.
Step 3: D-Fructose 6-phosphate => D-Fructose 1,6-bisphosphate. ATP + D-Fructose 6-phosphate <=> ADP + D-Fructose 1,6-bisphosphate (R00756, EC 2.7.1.11). Catalysed by 6-phosphofructokinase 1: AXW84_13225.
Step 4: D-Fructose 1,6-bisphosphate <=> Glycerone phosphate + D-Glyceraldehyde 3-phosphate. Reaction R01068 (AXW84_11595, AXW84_12925), as in step 7 of module M00003.
Step 5: Glycerone phosphate <=> D-Glyceraldehyde 3-phosphate. Reaction R01015 (AXW84_02715, AXW84_11440), as in step 6 of module M00003.
Step 6: D-Glyceraldehyde 3-phosphate <=> 3-Phospho-D-glyceroyl phosphate. Reaction R01061 (AXW84_12610), as in step 5 of module M00003.
Step 7: 3-Phospho-D-glyceroyl phosphate <=> 3-Phospho-D-glycerate. Reaction R01512 (pgk), as in step 4 of module M00003.
Step 8: 3-Phospho-D-glycerate <=> 2-Phospho-D-glycerate. Reaction R01518 (gpmA, AXW84_21545), as in step 3 of module M00003.
Step 9: 2-Phospho-D-glycerate <=> Phosphoenolpyruvate. Reaction R00658 (eno), as in step 2 of module M00003.
Step 10: Phosphoenolpyruvate => Pyruvate. ATP + Pyruvate <=> ADP + Phosphoenolpyruvate (R00200, EC 2.7.1.40). Catalysed by pyruvate kinase: AXW84_04075.

Further reactions:
  alpha-D-Glucose <=> beta-D-Glucose (R01602, EC 5.1.3.3). Catalysed by aldose 1-epimerase: AXW84_10335, AXW84_20225.
  alpha-D-Glucose 6-phosphate <=> beta-D-Glucose 6-phosphate (R02739, EC 5.3.1.9). Catalysed by transaldolase / glucose-6-phosphate isomerase: AXW84_10135.
  alpha-D-Glucose 6-phosphate <=> beta-D-Fructose 6-phosphate (R02740, EC 5.3.1.9). Catalysed by transaldolase / glucose-6-phosphate isomerase: AXW84_10135.
  Acetate => Acetyl-CoA. ATP + Acetate + CoA <=> AMP + Diphosphate + Acetyl-CoA (R00235, EC 6.2.1.1). Catalysed by acetyl-CoA synthetase: AXW84_08885.
  Acetaldehyde <=> Acetate. Acetaldehyde + NAD+ + H2O <=> Acetate + NADH + H+ (R00710, EC 1.2.1.3). Catalysed by aldehyde dehydrogenase (NAD+): AXW84_02050.
  Acetaldehyde <=> Acetate. Acetaldehyde + NADP+ + H2O <=> Acetate + NADPH + H+ (R00711, EC 1.2.1.-). Catalysed by aldehyde dehydrogenase: AXW84_03780.
  Ethanol <=> Acetaldehyde. Ethanol + NADP+ <=> Acetaldehyde + NADPH + H+ (R00746, EC 1.1.1.2). Catalysed by alcohol dehydrogenase (NADP+): AXW84_03270, AXW84_17355.
  D-Glucose 1-phosphate => alpha-D-Glucose. D-Glucose 1-phosphate + H2O <=> alpha-D-Glucose + Orthophosphate (R00947, EC 3.1.3.10). Catalysed by glucose-1-phosphatase: AXW84_06625, AXW84_07410.
  D-Glucose 1-phosphate <=> alpha-D-Glucose 6-phosphate (R00959, EC 5.4.2.2). Catalysed by phosphoglucomutase: AXW84_11445, AXW84_13755.

Modules complete in this genome:
  Glycolysis, core module involving three-carbon compounds (M00002)
  Gluconeogenesis, oxaloacetate => fructose-6P (M00003)
  Pyruvate oxidation, pyruvate => acetyl-CoA (M00307)
